# Pyrimidine metabolism - Salvelinus namaycush (lake trout)
KEGG pathway snh00240
Organism: Salvelinus namaycush (lake trout) (Eukaryotes > Animals > Fishes > other Teleostei)
Projected from a reference pathway through KEGG orthologs, so not all of it need apply to this organism.
Class: Metabolism > Nucleotide metabolism

[Pyrimidine degradation, uracil => beta-alanine, thymine => 3-aminoisobutanoate (module M00046, complete in this genome)]
Step 1: Uracil <=> 5,6-Dihydrouracil. 5,6-Dihydrouracil + NADP+ <=> Uracil + NADPH + H+ (R00978, EC 1.3.1.2). Catalysed by dihydropyrimidine dehydrogenase (NADP+): 120028105, dpydb (120055832).
Step 2: 5,6-Dihydrouracil <=> 3-Ureidopropionate. 5,6-Dihydrouracil + H2O <=> 3-Ureidopropionate (R02269, EC 3.5.2.2). Catalysed by dihydropyrimidinase: 120030866, 120047195.
Step 3: 3-Ureidopropionate => beta-Alanine. 3-Ureidopropionate + H2O <=> beta-Alanine + CO2 + Ammonia (R00905, EC 3.5.1.6). Catalysed by beta-ureidopropionase: upb1 (120063148).
Step 4: New starting compound: Thymine <=> (R)-5,6-Dihydrothymine. (R)-5,6-Dihydrothymine + NADP+ <=> Thymine + NADPH + H+ (R01415, EC 1.3.1.2). Catalysed by dihydropyrimidine dehydrogenase (NADP+): 120028105, dpydb.
Step 5: (R)-5,6-Dihydrothymine <=> (R)-3-Ureidoisobutyrate. (R)-5,6-Dihydrothymine + H2O <=> (R)-3-Ureidoisobutyrate (R03055, EC 3.5.2.2). Catalysed by dihydropyrimidinase: 120030866, 120047195.
Step 6: (R)-3-Ureidoisobutyrate => (R)-3-Amino-2-methylpropanoate. (R)-3-Ureidoisobutyrate + H2O <=> (R)-3-Amino-2-methylpropanoate + CO2 + Ammonia (R04666, EC 3.5.1.6). Catalysed by beta-ureidopropionase: upb1.

[Pyrimidine deoxyribonucleotide biosynthesis, UDP => dTTP (module M00938, complete in this genome)]
Step 1: UDP => dUDP. dUDP + Thioredoxin disulfide + H2O <=> Thioredoxin + UDP (R02018, EC 1.17.4.1). Catalysed by ribonucleoside-diphosphate reductase subunit M1: 120045137, 120057127; ribonucleoside-diphosphate reductase subunit M2: 120019463, 120024157, rrm2b (120027139).
Step 2: dUDP <=> dUTP. ATP + dUDP <=> ADP + dUTP (R02331, EC 2.7.4.6). Catalysed by nucleoside-diphosphate kinase: nme6 (120019491), 120024509, nme2a (120029940), 120033576, nme3 (120033600), 120034173, 120044519, 120046101, nme7 (120053610); adenylate/nucleoside-diphosphate kinase: ak9 (120019335).
Step 3: dUTP => dUMP. dUTP + H2O <=> dUMP + Diphosphate (R02100, EC 3.6.1.23). Catalysed by dUTP diphosphatase: 120040017, 120042797.
Step 4: dUMP => dTMP. dUMP + 5,10-Methylenetetrahydrofolate <=> Dihydrofolate + dTMP (R02101, EC 2.1.1.45). Catalysed by thymidylate synthase: tyms (120050412).
Step 5: dTMP => dTDP. ATP + dTMP <=> ADP + dTDP (R02094, EC 2.7.4.9). Catalysed by dTMP kinase: dtymk (120055104).
Step 6: dTDP <=> dTTP. ATP + dTDP <=> ADP + dTTP (R02093, EC 2.7.4.6). Catalysed by nucleoside-diphosphate kinase: nme6, 120024509, nme2a, 120033576, nme3, 120034173, 120044519, 120046101, nme7; adenylate/nucleoside-diphosphate kinase: ak9.

[Pyrimidine ribonucleotide biosynthesis, UMP => UDP/UTP,CDP/CTP (module M00052, complete in this genome)]
Step 1: UMP <=> UDP. ATP + UMP <=> ADP + UDP (R00158, EC 2.7.4.14). Catalysed by UMP-CMP kinase: 120020563, 120055765; UMP-CMP kinase 2, mitochondrial: cmpk2 (120023421).
Step 2: UDP <=> UTP. ATP + UDP <=> ADP + UTP (R00156, EC 2.7.4.6). Catalysed by nucleoside-diphosphate kinase: nme6, 120024509, nme2a, 120033576, nme3, 120034173, 120044519, 120046101, nme7; adenylate/nucleoside-diphosphate kinase: ak9.
Step 3: UTP => CTP. ATP + UTP + Ammonia <=> ADP + Orthophosphate + CTP (R00571, EC 6.3.4.2). Catalysed by CTP synthase: 120022239, 120027373, 120030882. Alternatively: ATP + UTP + L-Glutamine + H2O <=> ADP + Orthophosphate + CTP + L-Glutamate (R00573, EC 6.3.4.2). Catalysed by CTP synthase: 120022239, 120027373, 120030882.
Step 4: CTP <=> CDP. ATP + CDP <=> ADP + CTP (R00570, EC 2.7.4.6). Catalysed by nucleoside-diphosphate kinase: nme6, 120024509, nme2a, 120033576, nme3, 120034173, 120044519, 120046101, nme7; adenylate/nucleoside-diphosphate kinase: ak9.

[Deoxyribonucleotide biosynthesis, ADP/GDP/CDP/UDP => dATP/dGTP/dCTP/dUTP (module M00053, complete in this genome)]
Step 1: ADP => dADP. dADP + Thioredoxin disulfide + H2O <=> Thioredoxin + ADP (R02017, EC 1.17.4.1). Catalysed by ribonucleoside-diphosphate reductase subunit M1: 120045137, 120057127; ribonucleoside-diphosphate reductase subunit M2: 120019463, 120024157, rrm2b.
Step 2: dADP => dATP. ATP + dADP <=> ADP + dATP (R01137, EC 2.7.4.6). Catalysed by nucleoside-diphosphate kinase: nme6, 120024509, nme2a, 120033576, nme3, 120034173, 120044519, 120046101, nme7; adenylate/nucleoside-diphosphate kinase: ak9.
Step 3: New starting compound: GDP => dGDP. dGDP + Thioredoxin disulfide + H2O <=> GDP + Thioredoxin (R02019, EC 1.17.4.1). Catalysed by ribonucleoside-diphosphate reductase subunit M1: 120045137, 120057127; ribonucleoside-diphosphate reductase subunit M2: 120019463, 120024157, rrm2b.
Step 4: dGDP => dGTP. ATP + dGDP <=> ADP + dGTP (R01857, EC 2.7.4.6). Catalysed by nucleoside-diphosphate kinase: nme6, 120024509, nme2a, 120033576, nme3, 120034173, 120044519, 120046101, nme7; adenylate/nucleoside-diphosphate kinase: ak9.
Step 5: New starting compound: CDP => dCDP. dCDP + Thioredoxin disulfide + H2O <=> Thioredoxin + CDP (R02024, EC 1.17.4.1). Catalysed by ribonucleoside-diphosphate reductase subunit M1: 120045137, 120057127; ribonucleoside-diphosphate reductase subunit M2: 120019463, 120024157, rrm2b.
Step 6: dCDP <=> dCTP. ATP + dCDP <=> ADP + dCTP (R02326, EC 2.7.4.6). Catalysed by nucleoside-diphosphate kinase: nme6, 120024509, nme2a, 120033576, nme3, 120034173, 120044519, 120046101, nme7; adenylate/nucleoside-diphosphate kinase: ak9.
Step 7: New starting compound: UDP => dUDP. Reaction R02018 (120045137, 120057127, 120019463, 120024157, rrm2b), as in step 1 of module M00938.
Step 8: dUDP <=> dUTP. Reaction R02331 (nme6, 120024509, nme2a, 120033576, nme3, 120034173, 120044519, 120046101, nme7, ak9), as in step 2 of module M00938.

[De novo pyrimidine biosynthesis, glutamine (+ PRPP) => UMP (module M00051, partly present)]
Step 1: L-Glutamine => Carbamoyl phosphate. 2 ATP + L-Glutamine + HCO3- + H2O <=> 2 ADP + Orthophosphate + L-Glutamate + Carbamoyl phosphate (R00575, EC 6.3.5.5). Catalysed by carbamoyl-phosphate synthase / aspartate carbamoyltransferase / dihydroorotase: 120019759, 120024029.
Step 2: Carbamoyl phosphate => N-Carbamoyl-L-aspartate. Carbamoyl phosphate + L-Aspartate <=> Orthophosphate + N-Carbamoyl-L-aspartate (R01397, EC 2.1.3.2). Catalysed by carbamoyl-phosphate synthase / aspartate carbamoyltransferase / dihydroorotase: 120019759, 120024029.
Step 3: N-Carbamoyl-L-aspartate <=> (S)-Dihydroorotate. (S)-Dihydroorotate + H2O <=> N-Carbamoyl-L-aspartate (R01993, EC 3.5.2.3). Catalysed by carbamoyl-phosphate synthase / aspartate carbamoyltransferase / dihydroorotase: 120019759, 120024029.
Step 4: (S)-Dihydroorotate <=> Orotate. (S)-Dihydroorotate + Quinone <=> Orotate + Hydroquinone (R01868, EC 1.3.5.2). Catalysed by dihydroorotate dehydrogenase: 120025264, 120046375.
Step 5: Orotate + 5-Phospho-alpha-D-ribose 1-diphosphate <=> Orotidine 5'-phosphate. Orotidine 5'-phosphate + Diphosphate <=> Orotate + 5-Phospho-alpha-D-ribose 1-diphosphate (R01870, EC 2.4.2.10). Catalysed by uridine monophosphate synthetase: 120057849, 120063855.
Step 6: Orotidine 5'-phosphate => UMP. Orotidine 5'-phosphate <=> UMP + CO2 (R00965, EC 4.1.1.23). Catalysed by uridine monophosphate synthetase: 120057849, 120063855.

[Further reactions]
- UMP => Uridine. UMP + H2O <=> Uridine + Orthophosphate (R00963, EC 3.1.3.5). Catalysed by 5'-nucleotidase: 120017426, nt5c2a (120017606), 120019130, 120019131, 120021400, 120023827, 120023947, 120025688, 120032507, 120036262, 120036926, 120046185, 120059976, 120062887, 120066628; 5'-nucleotidase: nt5e (120019644), 120024101, 120059832.
- Uridine => UMP. ATP + Uridine <=> ADP + UMP (R00964, EC 2.7.1.48). Catalysed by uridine kinase: si:ch211-243j20.2 (120019757), 120021186, uck1 (120026207), 120036767, 120052645, 120054552, uck2b (120056156), 120058641.
- Uracil <=> Pseudouridine 5'-phosphate. Uracil + D-Ribose 5-phosphate <=> Pseudouridine 5'-phosphate + H2O (R01055, EC 4.2.1.70). Catalysed by pseudouridylate synthase / pseudouridine kinase: zgc:136858 (120066470).
- Uridine => UMP. UTP + Uridine <=> UDP + UMP (R00967). Catalysed by uridine kinase: si:ch211-243j20.2, 120021186, uck1, 120036767, 120052645, 120054552, uck2b, 120058641.
- Uridine => UMP. GTP + Uridine <=> GDP + UMP (R00968, EC 2.7.1.48). Catalysed by uridine kinase: si:ch211-243j20.2, 120021186, uck1, 120036767, 120052645, 120054552, uck2b, 120058641.
- Uridine => UMP. ITP + Uridine <=> IDP + UMP (R00970). Catalysed by uridine kinase: si:ch211-243j20.2, 120021186, uck1, 120036767, 120052645, 120054552, uck2b, 120058641.
- Uridine <=> Uracil. Uridine + Orthophosphate <=> Uracil + alpha-D-Ribose 1-phosphate (R01876, EC 2.4.2.3). Catalysed by uridine phosphorylase: 120030975, 120031215, 120031356, 120058229, 120063840.
- Uridine => UMP. dGTP + Uridine <=> dGDP + UMP (R01880). Catalysed by uridine kinase: si:ch211-243j20.2, 120021186, uck1, 120036767, 120052645, 120054552, uck2b, 120058641.
- Uridine => UMP. dTTP + Uridine <=> dTDP + UMP (R02097). Catalysed by uridine kinase: si:ch211-243j20.2, 120021186, uck1, 120036767, 120052645, 120054552, uck2b, 120058641.
- Uridine => UMP. dCTP + Uridine <=> dCDP + UMP (R02327). Catalysed by uridine kinase: si:ch211-243j20.2, 120021186, uck1, 120036767, 120052645, 120054552, uck2b, 120058641.
- Uridine => UMP. dUTP + Uridine <=> dUDP + UMP (R02332). Catalysed by uridine kinase: si:ch211-243j20.2, 120021186, uck1, 120036767, 120052645, 120054552, uck2b, 120058641.
- UDP => UMP. UDP + H2O <=> UMP + Orthophosphate (R00155, EC 3.6.1.5, 3.6.1.6). Catalysed by apyrase: 120031668, 120047188, 120062834, entpd8 (120065313); ectonucleoside triphosphate diphosphohydrolase 5/6: 120017590, 120019357, entpd5a (120023289), 120024063, 120046523, 120059995; soluble calcium-activated nucleotidase 1: 120018138, 120041437, 120041641, 120041691; ectonucleoside triphosphate diphosphohydrolase 4: 120063216, 120066754.
- dUMP => dUDP. ATP + dUMP <=> ADP + dUDP (R02098, EC 2.7.4.9). Catalysed by dTMP kinase: dtymk.
- dUMP => Deoxyuridine. dUMP + H2O <=> Deoxyuridine + Orthophosphate (R02102, EC 3.1.3.5, 3.1.3.89). Catalysed by 5'-nucleotidase: 120017426, nt5c2a, 120019130, 120019131, 120021400, 120023827, 120023947, 120025688, 120032507, 120036262, 120036926, 120046185, 120059976, 120062887, 120066628; 5'-deoxynucleotidase: hddc2 (120019439); 5'-nucleotidase: nt5e, 120024101, 120059832.
- Deoxyuridine => dUMP. ATP + Deoxyuridine <=> ADP + dUMP (R02099, EC 2.7.1.21). Catalysed by thymidine kinase: 120018193, 120025127, 120041441, 120055964.
- Deoxyuridine <=> Uracil. Deoxyuridine + Orthophosphate <=> Uracil + 2-Deoxy-D-ribose 1-phosphate (R02484, EC 2.4.2.3, 2.4.2.4). Catalysed by uridine phosphorylase: 120030975, 120031215, 120031356, 120058229, 120063840; thymidine phosphorylase: 120031736, 120031737, 120032002, 120032269, 120032270, 120037162, 120037165.
- dTMP => Thymidine. dTMP + H2O <=> Thymidine + Orthophosphate (R01569, EC 3.1.3.5, 3.1.3.89). Catalysed by 5'-nucleotidase: 120017426, nt5c2a, 120019130, 120019131, 120021400, 120023827, 120023947, 120025688, 120032507, 120036262, 120036926, 120046185, 120059976, 120062887, 120066628; 5'-deoxynucleotidase: hddc2; 5'-nucleotidase: nt5e, 120024101, 120059832.
- Thymidine => dTMP. ATP + Thymidine <=> ADP + dTMP (R01567, EC 2.7.1.21). Catalysed by thymidine kinase: 120018193, 120025127, 120041441, 120055964.
- Thymidine <=> Thymine + 2-Deoxy-D-ribose 1-phosphate. Thymidine + Orthophosphate <=> Thymine + 2-Deoxy-D-ribose 1-phosphate (R01570, EC 2.4.2.4). Catalysed by thymidine phosphorylase: 120031736, 120031737, 120032002, 120032269, 120032270, 120037162, 120037165.
- dTDP => dTMP. dTDP + H2O <=> dTMP + Orthophosphate (R02092, EC 3.6.1.5). Catalysed by apyrase: 120031668, 120047188, 120062834, entpd8.
- dTTP => dTDP. dTTP + H2O <=> dTDP + Orthophosphate (R02095, EC 3.6.1.5). Catalysed by apyrase: 120031668, 120047188, 120062834, entpd8.
- dTTP => dTMP. dTTP + H2O <=> dTMP + Diphosphate (R11323, EC 3.6.1.9, 3.6.1.-). Catalysed by ectonucleotide pyrophosphatase/phosphodiesterase family member 1/3: 120019577, 120022230, 120024544; putative bifunctional nucleoside triphosphate pyrophosphatase / methyltransferase: asmtl (120058183).
- UTP => UDP. UTP + H2O <=> UDP + Orthophosphate (R00159, EC 3.6.1.5). Catalysed by apyrase: 120031668, 120047188, 120062834, entpd8.
- UTP => UMP. UTP + H2O <=> UMP + Diphosphate (R00662, EC 3.6.1.9, 3.6.1.-). Catalysed by ectonucleotide pyrophosphatase/phosphodiesterase family member 1/3: 120019577, 120022230, 120024544; putative bifunctional nucleoside triphosphate pyrophosphatase / methyltransferase: asmtl.
- CTP => CMP. CTP + H2O <=> CMP + Diphosphate (R00515, EC 3.6.1.9, 3.6.1.-). Catalysed by ectonucleotide pyrophosphatase/phosphodiesterase family member 1/3: 120019577, 120022230, 120024544; putative bifunctional nucleoside triphosphate pyrophosphatase / methyltransferase: asmtl.
- Cytidine => CMP. ATP + Cytidine <=> ADP + CMP (R00513, EC 2.7.1.48). Catalysed by uridine kinase: si:ch211-243j20.2, 120021186, uck1, 120036767, 120052645, 120054552, uck2b, 120058641.
- CMP => Cytidine. CMP + H2O <=> Cytidine + Orthophosphate (R00511, EC 3.1.3.5, 3.1.3.91). Catalysed by 5'-nucleotidase: 120017426, nt5c2a, 120019130, 120019131, 120021400, 120023827, 120023947, 120025688, 120032507, 120036262, 120036926, 120046185, 120059976, 120062887, 120066628; 5'-nucleotidase: nt5e, 120024101, 120059832; 7-methylguanosine nucleotidase: 120031422, 120034099, 120044530, 120046284, 120048446.
- Cytidine => CMP. UTP + Cytidine <=> UDP + CMP (R00516). Catalysed by uridine kinase: si:ch211-243j20.2, 120021186, uck1, 120036767, 120052645, 120054552, uck2b, 120058641.
- CMP <=> CDP. ATP + CMP <=> ADP + CDP (R00512, EC 2.7.4.14). Catalysed by UMP-CMP kinase: 120020563, 120055765; UMP-CMP kinase 2, mitochondrial: cmpk2.
- CDP => CMP. CDP + H2O <=> CMP + Orthophosphate (R00514, EC 3.6.1.5). Catalysed by apyrase: 120031668, 120047188, 120062834, entpd8.
- dCTP => dCMP. dCTP + H2O <=> dCMP + Diphosphate (R01668, EC 3.6.1.12). Catalysed by dCTP diphosphatase: 120035039, 120053044.
- dCMP => dUMP. dCMP + H2O <=> dUMP + Ammonia (R01663, EC 3.5.4.12). Catalysed by dCMP deaminase: 120034978, 120051991.
- dCMP => Deoxycytidine. dCMP + H2O <=> Deoxycytidine + Orthophosphate (R01664, EC 3.1.3.5, 3.1.3.89). Catalysed by 5'-nucleotidase: 120017426, nt5c2a, 120019130, 120019131, 120021400, 120023827, 120023947, 120025688, 120032507, 120036262, 120036926, 120046185, 120059976, 120062887, 120066628; 5'-deoxynucleotidase: hddc2; 5'-nucleotidase: nt5e, 120024101, 120059832.
- Deoxycytidine => dCMP. ATP + Deoxycytidine <=> ADP + dCMP (R01666, EC 2.7.1.74). Catalysed by deoxycitidine/deoxyadenosine/deoxyguanosine kinase: 120021551, 120025898, zgc:110540 (120056423).
- dCMP <=> dCDP. ATP + dCMP <=> ADP + dCDP (R01665, EC 2.7.4.14). Catalysed by UMP-CMP kinase: 120020563, 120055765; UMP-CMP kinase 2, mitochondrial: cmpk2.
- 2'-Deoxy-5-hydroxymethylcytidine-5'-diphosphate => 2'-Deoxy-5-hydroxymethylcytidine-5'-triphosphate. 2'-Deoxy-5-hydroxymethylcytidine-5'-diphosphate + ATP <=> 2'-Deoxy-5-hydroxymethylcytidine-5'-triphosphate + ADP (R00139, EC 2.7.4.6). Catalysed by nucleoside-diphosphate kinase: nme6, 120024509, nme2a, 120033576, nme3, 120034173, 120044519, 120046101, nme7.
- Deoxycytidine => Deoxyuridine. Deoxycytidine + H2O <=> Deoxyuridine + Ammonia (R02485, EC 3.5.4.5). Catalysed by cytidine deaminase: 120020027, zgc:103586 (120049242), 120059623, 120065004; cytidine deaminase: 120033612.
- Cytidine => CMP. GTP + Cytidine <=> GDP + CMP (R00517, EC 2.7.1.48). Catalysed by uridine kinase: si:ch211-243j20.2, 120021186, uck1, 120036767, 120052645, 120054552, uck2b, 120058641.
- Cytidine => CMP. dATP + Cytidine <=> dADP + CMP (R01548). Catalysed by uridine kinase: si:ch211-243j20.2, 120021186, uck1, 120036767, 120052645, 120054552, uck2b, 120058641.
- Cytidine => Uridine. Cytidine + H2O <=> Uridine + Ammonia (R01878, EC 3.5.4.5). Catalysed by cytidine deaminase: 120020027, zgc:103586, 120059623, 120065004; cytidine deaminase: 120033612.
- Cytidine => CMP. dGTP + Cytidine <=> dGDP + CMP (R02091). Catalysed by uridine kinase: si:ch211-243j20.2, 120021186, uck1, 120036767, 120052645, 120054552, uck2b, 120058641.
- Cytidine => CMP. dCTP + Cytidine <=> dCDP + CMP (R02371). Catalysed by uridine kinase: si:ch211-243j20.2, 120021186, uck1, 120036767, 120052645, 120054552, uck2b, 120058641.
- Cytidine => CMP. dUTP + Cytidine <=> dUDP + CMP (R02372). Catalysed by uridine kinase: si:ch211-243j20.2, 120021186, uck1, 120036767, 120052645, 120054552, uck2b, 120058641.
- CTP => CDP. CTP + H2O <=> CDP + Orthophosphate (R00569, EC 3.6.1.5). Catalysed by apyrase: 120031668, 120047188, 120062834, entpd8.
- P1,P4-Bis(5'-uridyl) tetraphosphate => UTP. P1,P4-Bis(5'-uridyl) tetraphosphate + H2O <=> UTP + UMP (R00969, EC 3.6.1.17). Catalysed by bis(5'-nucleosidyl)-tetraphosphatase: nudt2 (120064633).
- Pseudouridine => Pseudouridine 5'-phosphate. ATP + Pseudouridine <=> ADP + Pseudouridine 5'-phosphate (R03315, EC 2.7.1.83). Catalysed by pseudouridylate synthase / pseudouridine kinase: zgc:136858.

[Modules complete in this genome]
- Pyrimidine degradation, uracil => beta-alanine, thymine => 3-aminoisobutanoate (M00046)
- Pyrimidine ribonucleotide biosynthesis, UMP => UDP/UTP,CDP/CTP (M00052)
- Deoxyribonucleotide biosynthesis, ADP/GDP/CDP/UDP => dATP/dGTP/dCTP/dUTP (M00053)
- Pyrimidine deoxyribonucleotide biosynthesis, UDP => dTTP (M00938)
